Organism: Boechera stricta
Source: PlantRegMap
Method: promoter scan with the factor's binding motif, no further support

Genes with the motif in their promoter (552):
Bostr.0124s0079, Bostr.0124s0091, Bostr.0124s0121, Bostr.0124s0134, Bostr.0556s0052, Bostr.0556s0142, Bostr.0556s0174, Bostr.0556s0185, Bostr.0556s0223, Bostr.0556s0241, Bostr.0556s0411, Bostr.0556s0412, Bostr.0556s0425, Bostr.0556s0441, Bostr.0556s0459, Bostr.0556s0523, Bostr.0556s0613, Bostr.0556s0651, Bostr.0556s0652, Bostr.0568s0025, Bostr.0568s0092, Bostr.0568s0112, Bostr.0568s0150, Bostr.0568s0253, Bostr.0568s0272,
Bostr.0568s0430, Bostr.0568s0576, Bostr.0597s0024, Bostr.0597s0040, Bostr.0597s0096, Bostr.0597s0118, Bostr.0597s0122, Bostr.0697s0057, Bostr.0697s0105, Bostr.0697s0111, Bostr.0697s0117, Bostr.10040s0060, Bostr.10040s0238, Bostr.10040s0280, Bostr.10040s0318, Bostr.10040s0344, Bostr.10199s0019, Bostr.10199s0054, Bostr.10199s0060, Bostr.10199s0067, Bostr.10273s0100, Bostr.10273s0150, Bostr.10273s0151, Bostr.10273s0231, Bostr.10273s0269,
Bostr.10273s0270, Bostr.10273s0277, Bostr.10273s0280, Bostr.10273s0389, Bostr.10273s0418, Bostr.10273s0458, Bostr.10273s0488, Bostr.1040s0026, Bostr.10689s0017, Bostr.10689s0060, Bostr.10689s0121, Bostr.11488s0005, Bostr.11568s0027, Bostr.11793s0032, Bostr.11793s0110, Bostr.12302s0069, Bostr.12302s0090, Bostr.12302s0101, Bostr.12550s0001, Bostr.12659s0030, Bostr.12659s0038, Bostr.12659s0045, Bostr.12659s0056, Bostr.12659s0156, Bostr.12659s0211,
Bostr.12659s0343, Bostr.12659s0365, Bostr.12659s0368, Bostr.12722s0005, Bostr.12722s0018, Bostr.13083s0010, Bostr.13083s0061, Bostr.13129s0064, Bostr.13129s0077, Bostr.13129s0119, Bostr.13129s0200, Bostr.13129s0236, Bostr.13129s0314, Bostr.13129s0331, Bostr.13129s0483, Bostr.13158s0288, Bostr.13158s0333, Bostr.13158s0342, Bostr.13158s0343, Bostr.13158s0350, Bostr.13175s0043, Bostr.13175s0056, Bostr.13175s0061, Bostr.13175s0075, Bostr.13175s0078,
Bostr.13404s0025, Bostr.13404s0028, Bostr.13671s0021, Bostr.13671s0109, Bostr.13671s0129, Bostr.13671s0212, Bostr.13671s0311, Bostr.13671s0327, Bostr.13671s0328, Bostr.13671s0329, Bostr.13671s0381, Bostr.13671s0436, Bostr.13671s0440, Bostr.1421s0002, Bostr.14419s0020, Bostr.1460s0077, Bostr.1460s0131, Bostr.1460s0158, Bostr.1460s0192, Bostr.1460s0200, Bostr.1460s0210, Bostr.14690s0001, Bostr.15654s0079, Bostr.15654s0080, Bostr.15697s0132,
Bostr.15697s0227, Bostr.15697s0234, Bostr.15697s0244, Bostr.15697s0292, Bostr.15697s0310, Bostr.15697s0388, Bostr.15697s0458, Bostr.15774s0003, Bostr.15774s0044, Bostr.15774s0045, Bostr.15774s0071, Bostr.15774s0090, Bostr.15774s0166, Bostr.15774s0167, Bostr.15774s0197, Bostr.15774s0309, Bostr.15860s0001, Bostr.16335s0067, Bostr.16967s0001, Bostr.17583s0001, Bostr.17584s0024, Bostr.1774s0029, Bostr.18351s0007, Bostr.18351s0008, Bostr.18351s0163,
Bostr.18351s0187, Bostr.18351s0237, Bostr.18351s0349, Bostr.18351s0397, Bostr.18351s0416, Bostr.18351s0423, Bostr.18351s0424, Bostr.18351s0425, Bostr.18473s0001, Bostr.18473s0092, Bostr.18473s0126, Bostr.18473s0203, Bostr.18473s0285, Bostr.18473s0290, Bostr.18473s0293, Bostr.18473s0316, Bostr.19046s0004, Bostr.19046s0021, Bostr.19046s0107, Bostr.19424s0019, Bostr.19424s0025, Bostr.19424s0039, Bostr.19424s0065, Bostr.19424s0084, Bostr.19424s0085,
Bostr.19424s0102, Bostr.19424s0113, Bostr.19424s0114, Bostr.19424s0153, Bostr.19424s0168, Bostr.19424s0278, Bostr.19424s0329, Bostr.19424s0447, Bostr.19424s0457, Bostr.19424s0467, Bostr.19424s0582, Bostr.19424s0606, Bostr.19424s0636, Bostr.19424s0647, Bostr.19424s0648, Bostr.19424s0695, Bostr.19424s0722, Bostr.19424s0723, Bostr.19424s0732, Bostr.19424s0744, Bostr.19424s0765, Bostr.19424s0795, Bostr.19424s0867, Bostr.19424s0878, Bostr.19424s0882,
Bostr.19424s0898, Bostr.19424s0935, Bostr.19424s0937, Bostr.19424s0950, Bostr.19424s1023, Bostr.19424s1113, Bostr.19427s0002, Bostr.20055s0031, Bostr.20129s0033, Bostr.20129s0043, Bostr.20129s0056, Bostr.20129s0127, Bostr.20129s0166, Bostr.20129s0176, Bostr.20129s0198, Bostr.20129s0199, Bostr.20129s0243, Bostr.20129s0250, Bostr.20129s0253, Bostr.20129s0267, Bostr.20129s0347, Bostr.20129s0388, Bostr.20129s0443, Bostr.20129s0444, Bostr.20129s0470,
Bostr.2021s0007, Bostr.2021s0085, Bostr.20505s0034, Bostr.20505s0035, Bostr.20505s0100, Bostr.20505s0186, Bostr.2074s0001, Bostr.20903s0028, Bostr.20903s0039, Bostr.20903s0102, Bostr.20903s0112, Bostr.20903s0192, Bostr.20903s0207, Bostr.20968s0003, Bostr.21132s0014, Bostr.2128s0001, Bostr.2128s0024, Bostr.2128s0110, Bostr.2128s0165, Bostr.21524s0001, Bostr.21554s0004, Bostr.21554s0016, Bostr.2199s0009, Bostr.2199s0045, Bostr.22157s0074,
Bostr.22157s0077, Bostr.22252s0035, Bostr.22252s0173, Bostr.23493s0002, Bostr.23794s0064, Bostr.23794s0111, Bostr.23794s0209, Bostr.23794s0264, Bostr.23794s0414, Bostr.23794s0433, Bostr.23794s0469, Bostr.23794s0486, Bostr.23794s0528, Bostr.23794s0573, Bostr.23794s0615, Bostr.23794s0733, Bostr.23794s0738, Bostr.23794s0740, Bostr.23794s0788, Bostr.23794s0862, Bostr.23794s0872, Bostr.23794s0873, Bostr.2392s0023, Bostr.23997s0016, Bostr.24399s0014,
Bostr.24482s0001, Bostr.24513s0015, Bostr.24513s0037, Bostr.24561s0001, Bostr.25219s0012, Bostr.25219s0206, Bostr.25219s0276, Bostr.25219s0343, Bostr.25219s0456, Bostr.25219s0501, Bostr.25219s0540, Bostr.25219s0569, Bostr.25375s0010, Bostr.25375s0011, Bostr.25463s0032, Bostr.25463s0080, Bostr.25463s0116, Bostr.25463s0141, Bostr.25463s0172, Bostr.25463s0189, Bostr.25463s0194, Bostr.25463s0198, Bostr.25463s0290, Bostr.25463s0317, Bostr.25463s0326,
Bostr.25463s0327, Bostr.25463s0352, Bostr.25463s0370, Bostr.25494s0050, Bostr.25542s0127, Bostr.25542s0178, Bostr.25542s0209, Bostr.25570s0009, Bostr.2570s0022, Bostr.2570s0098, Bostr.2570s0102, Bostr.2570s0103, Bostr.2570s0122, Bostr.2570s0234, Bostr.2570s0258, Bostr.2570s0273, Bostr.25993s0035, Bostr.25993s0144, Bostr.25993s0145, Bostr.25993s0261, Bostr.25993s0265, Bostr.25993s0457, Bostr.25993s0492, Bostr.25993s0594, Bostr.2618s0009,
Bostr.2618s0028, Bostr.2618s0029, Bostr.26326s0004, Bostr.26326s0021, Bostr.26326s0028, Bostr.26326s0071, Bostr.26326s0135, Bostr.26326s0164, Bostr.26527s0002, Bostr.26527s0012, Bostr.26527s0037, Bostr.26527s0078, Bostr.26527s0185, Bostr.26527s0210, Bostr.26527s0222, Bostr.26527s0338, Bostr.26527s0448, Bostr.26675s0075, Bostr.26675s0090, Bostr.26675s0108, Bostr.26675s0167, Bostr.26675s0175, Bostr.26675s0228, Bostr.26675s0256, Bostr.26675s0286,
Bostr.26675s0299, Bostr.26675s0407, Bostr.26833s0242, Bostr.26833s0584, Bostr.26833s0600, Bostr.26833s0724, Bostr.26833s0799, Bostr.26833s0815, Bostr.26833s0832, Bostr.26833s0836, Bostr.26833s0861, Bostr.26959s0258, Bostr.26959s0260, Bostr.26959s0301, Bostr.26959s0348, Bostr.26959s0398, Bostr.26959s0424, Bostr.27895s0050, Bostr.27895s0062, Bostr.27895s0072, Bostr.27991s0041, Bostr.27991s0108, Bostr.27991s0164, Bostr.27991s0165, Bostr.27991s0171,
Bostr.27991s0207, Bostr.27991s0220, Bostr.27991s0221, Bostr.28243s0031, Bostr.28243s0062, Bostr.28243s0064, Bostr.28252s0001, Bostr.28508s0001, Bostr.28508s0002, Bostr.28625s0077, Bostr.28625s0150, Bostr.28625s0169, Bostr.28625s0185, Bostr.28625s0264, Bostr.28625s0283, Bostr.2902s0013, Bostr.2902s0061, Bostr.2902s0132, Bostr.2902s0211, Bostr.2902s0308, Bostr.2902s0342, Bostr.2902s0385, Bostr.2902s0386, Bostr.2902s0388, Bostr.2902s0390,
Bostr.2902s0395, Bostr.29044s0007, Bostr.29044s0028, Bostr.29044s0029, Bostr.29223s0002, Bostr.29223s0045, Bostr.29223s0084, Bostr.29223s0091, Bostr.29223s0096, Bostr.29223s0150, Bostr.29223s0212, Bostr.29514s0015, Bostr.29514s0052, Bostr.29827s0003, Bostr.29827s0007, Bostr.29827s0043, Bostr.29827s0069, Bostr.29827s0074, Bostr.29827s0110, Bostr.29827s0191, Bostr.29827s0251, Bostr.29827s0296, Bostr.2983s0027, Bostr.2983s0049, Bostr.30275s0039,
Bostr.30275s0183, Bostr.30275s0304, Bostr.30275s0412, Bostr.30275s0466, Bostr.3148s0062, Bostr.3148s0080, Bostr.3148s0085, Bostr.3148s0087, Bostr.3148s0124, Bostr.3148s0156, Bostr.3148s0189, Bostr.3148s0243, Bostr.3148s0274, Bostr.3279s0009, Bostr.3279s0019, Bostr.3279s0040, Bostr.3288s0020, Bostr.3288s0092, Bostr.3288s0128, Bostr.3288s0160, Bostr.3288s0194, Bostr.3359s0021, Bostr.3359s0097, Bostr.3359s0114, Bostr.3359s0164,
Bostr.3359s0165, Bostr.3640s0025, Bostr.3640s0150, Bostr.4241s0001, Bostr.4241s0002, Bostr.4575s0001, Bostr.5022s0030, Bostr.5224s0013, Bostr.5325s0022, Bostr.5325s0039, Bostr.5325s0064, Bostr.5325s0089, Bostr.5325s0099, Bostr.5325s0105, Bostr.5325s0121, Bostr.5342s0003, Bostr.5342s0016, Bostr.5342s0020, Bostr.5763s0001, Bostr.5763s0006, Bostr.5763s0039, Bostr.5763s0041, Bostr.5763s0044, Bostr.6864s0049, Bostr.6864s0050,
Bostr.6864s0091, Bostr.6864s0109, Bostr.6864s0119, Bostr.6864s0128, Bostr.6864s0228, Bostr.6922s0002, Bostr.7128s0147, Bostr.7128s0163, Bostr.7128s0240, Bostr.7128s0243, Bostr.7128s0347, Bostr.7128s0400, Bostr.7128s0537, Bostr.7128s0591, Bostr.7128s0638, Bostr.7128s0650, Bostr.7128s0655, Bostr.7128s0700, Bostr.7200s0014, Bostr.7200s0052, Bostr.7200s0166, Bostr.7200s0180, Bostr.7200s0188, Bostr.7305s0014, Bostr.7867s0007,
Bostr.7867s0040, Bostr.7867s0100, Bostr.7867s0109, Bostr.7867s0127, Bostr.7867s0128, Bostr.7867s0304, Bostr.7867s0351, Bostr.7867s0408, Bostr.7867s0433, Bostr.7867s0468, Bostr.7867s0491, Bostr.7867s0587, Bostr.7867s0590, Bostr.7867s0602, Bostr.7867s0646, Bostr.7867s0650, Bostr.7867s0852, Bostr.7867s0867, Bostr.7867s0889, Bostr.7867s0928, Bostr.7867s0940, Bostr.7867s0941, Bostr.7867s1008, Bostr.7867s1033, Bostr.7867s1039,
Bostr.7867s1125, Bostr.7867s1181, Bostr.7867s1203, Bostr.7867s1254, Bostr.7867s1255, Bostr.7867s1365, Bostr.7867s1373, Bostr.7867s1433, Bostr.7867s1473, Bostr.7867s1474, Bostr.7867s1504, Bostr.7867s1528, Bostr.7867s1538, Bostr.7867s1573, Bostr.7867s1610, Bostr.7903s0107, Bostr.7903s0145, Bostr.7903s0165, Bostr.8169s0005, Bostr.8169s0021, Bostr.8819s0061, Bostr.8819s0172, Bostr.9017s0010, Bostr.9017s0024, Bostr.9345s0058,
Bostr.9600s0004, Bostr.9638s0048

Regulon: Bostr.2902s0230 targets
